EMBL GEMs Paenibacillus gorillae: Murein Recycling
Organism: Paenibacillus gorillae
11 reactions and 6 genes.
The model file names no subsystems; reactions are grouped by the subsystem or pathway that their identifiers have in BiGG, VMH, KEGG or MetaCyc, so a group may be only a fragment of its pathway.

- N-Acetyl-D-glucosamine + ATP → N-Acetyl-D-glucosamine 6-phosphate + ADP + H+ in the cytosol. N-acetylglucosamine kinase (EC 2.7.1.59), encoded by WP_042161009.1.
- H2O + Two disacharide linked murein units, tetrapeptide corsslinked tetrapeptide (A2pm->D-ala) (middle of chain) → Two linked disacharide tetrapeptide murein units (uncrosslinked, middle of chain) in the periplasm. Murein D,D-endopeptidase (murein4px4p) (periplasm), no gene assigned.
- Two linked disacharide tetrapeptide murein units (uncrosslinked, middle of chain) → 2 N-Acetyl-D-glucosamine(anhydrous)N-Acetylmuramyl-tetrapeptide in the periplasm. Murein lytic transglycosylase (murein4p4p) (periplasm), encoded by WP_042159754.1 or WP_042163545.1.
- N-Acetyl-D-glucosamine(anhydrous)N-Acetylmuramyl-tetrapeptide + H2O → D-Alanine + N-Acetyl-D-glucosamine(anhydrous)N-Acetylmuramyl-tripeptide in the periplasm. N-Acetyl-D-glucosamine(anhydrous)N-Acetylmuramyl-tetrapeptide L,D-carboxypeptidase (periplasmic), no gene assigned.
- N-Acetyl-D-glucosamine(anhydrous)N-Acetylmuramyl-tripeptide + H2O → L-alanine-D-glutamate-meso-2,6-diaminoheptanedioate + N-Acetyl-D-glucosamine(anhydrous)N-Acetylmuramic acid in the periplasm. N-Acetyl-D-glucosamine(anhydrous)N-Acetylmuramyl-tripeptide amidase (periplasm), no gene assigned.
- ATP [cytosol] + H2O [cytosol] + L-alanine-D-glutamate-meso-2,6-diaminoheptanedioate [periplasm] → L-alanine-D-glutamate-meso-2,6-diaminoheptanedioate [cytosol] + ADP [cytosol] + H+ [cytosol] + Phosphate [cytosol]. Tripeptide (LalaDgluMdap) transport via ABC system (periplasm), no gene assigned.
- L-alanine-D-glutamate-meso-2,6-diaminoheptanedioate + H2O → Meso-2,6-Diaminoheptanedioate + L-alanine-D-glutamate in the cytosol. L-alanyl-gamma-D-glutamyl-meso-diaminopimelate hydrolase, no gene assigned.
- L-alanine-D-glutamate ⇌ L-alanine-L-glutamate in the cytosol. L-alanyl-gamma-glutamate epimerase (EC 5.1.1.20), no gene assigned.
- L-alanine-L-glutamate + H2O → L-Alanine + L-Glutamate in the cytosol. L-alanyl-gamma-L-glutamate peptidase (EC 3.4.13.18), encoded by WP_081735171.1.
- H2O + Two disacharide linked murein units, pentapeptide corsslinked tripeptide (A2pm->A2pm) (middle of chain) → Two linked disacharide pentapeptide and tripeptide murein units (uncrosslinked, middle of chain) in the periplasm. Murein L,D-endopeptidase (murein5px3p) (periplasm), encoded by WP_042160579.1 or WP_042170019.1.
- Two linked disacharide tetrapeptide and tripeptide murein units (uncrosslinked, middle of chain) → N-Acetyl-D-glucosamine(anhydrous)N-Acetylmuramyl-tripeptide + N-Acetyl-D-glucosamine(anhydrous)N-Acetylmuramyl-tetrapeptide in the periplasm. Murein lytic transglycosylase (murein4p3p) (periplasm), encoded by WP_042159754.1 or WP_042163545.1.